One carbon pool by folate - Deferribacter desulfuricans
KEGG pathway ddf00670
Organism: Deferribacter desulfuricans (Prokaryotes > Bacteria > Deferribacterota > Deferribacter)
The steps and any description are KEGG's general ones. This genome's genes are matched to them by orthology.
Class: Metabolism > Metabolism of cofactors and vitamins

## C1-unit interconversion, prokaryotes (module M00140, partly present)
1) Tetrahydrofolate <=> 5,10-Methylenetetrahydrofolate. 5,10-Methylenetetrahydrofolate + Glycine + H2O <=> Tetrahydrofolate + L-Serine (R00945, EC 2.1.2.1). Catalysed by glycine hydroxymethyltransferase: glyA (DEFDS_0485).
2) 5,10-Methylenetetrahydrofolate <=> 5,10-Methenyltetrahydrofolate. 5,10-Methylenetetrahydrofolate + NADP+ <=> 5,10-Methenyltetrahydrofolate + NADPH (R01220, EC 1.5.1.5). Catalysed by methylenetetrahydrofolate dehydrogenase (NADP+) / methenyltetrahydrofolate cyclohydrolase: folD (DEFDS_0005).
3) 5,10-Methenyltetrahydrofolate <=> 10-Formyltetrahydrofolate. 5,10-Methenyltetrahydrofolate + H2O <=> 10-Formyltetrahydrofolate + H+ (R01655, EC 3.5.4.9). Catalysed by methylenetetrahydrofolate dehydrogenase (NADP+) / methenyltetrahydrofolate cyclohydrolase: folD.
4) 10-Formyltetrahydrofolate <=> Tetrahydrofolate. Reaction R00943. No gene is listed for this step.

## Further reactions
5-Methyltetrahydrofolate <=> Tetrahydrofolate. 5-Methyltetrahydrofolate + L-Homocysteine <=> Tetrahydrofolate + L-Methionine (R00946, EC 2.1.1.13). Catalysed by 5-methyltetrahydrofolate--homocysteine methyltransferase: metH (DEFDS_1683).
5,10-Methylenetetrahydrofolate <=> Tetrahydrofolate. 5,10-Methylenetetrahydrofolate + dUMP + NADPH + H+ <=> Tetrahydrofolate + dTMP + NADP+ (R06613, EC 2.1.1.148). Catalysed by thymidylate synthase (FAD): DEFDS_0098.
5,10-Methylenetetrahydrofolate => 5-Methyltetrahydrofolate. 5-Methyltetrahydrofolate + NAD+ <=> 5,10-Methylenetetrahydrofolate + NADH + H+ (R07168, EC 1.5.1.54). Catalysed by methylenetetrahydrofolate reductase (NADH): metF (DEFDS_1143).
Folinic acid => 5,10-Methenyltetrahydrofolate. ATP + Folinic acid + H+ <=> ADP + Orthophosphate + 5,10-Methenyltetrahydrofolate (R02301, EC 6.3.3.2). Catalysed by 5-formyltetrahydrofolate cyclo-ligase: DEFDS_0480.
5,10-Methenyltetrahydrofolate => Tetrahydrofolate. 5'-Phosphoribosylglycinamide + 5,10-Methenyltetrahydrofolate + H2O <=> 5'-Phosphoribosyl-N-formylglycinamide + Tetrahydrofolate (R04326, EC 2.1.2.2). Catalysed by phosphoribosylglycinamide formyltransferase 1: purN (DEFDS_0168).
10-Formyltetrahydrofolate => Tetrahydrofolate. L-Methionyl-tRNA + 10-Formyltetrahydrofolate <=> Tetrahydrofolate + N-Formylmethionyl-tRNA (R03940, EC 2.1.2.9). Catalysed by methionyl-tRNA formyltransferase: fmt (DEFDS_1994), DEFDS_1129.
10-Formyltetrahydrofolate <=> Tetrahydrofolate. 10-Formyltetrahydrofolate + 5'-Phosphoribosylglycinamide <=> Tetrahydrofolate + 5'-Phosphoribosyl-N-formylglycinamide (R04325, EC 2.1.2.2). Catalysed by phosphoribosylglycinamide formyltransferase 1: purN.
10-Formyltetrahydrofolate <=> Tetrahydrofolate. 10-Formyltetrahydrofolate + 1-(5'-Phosphoribosyl)-5-amino-4-imidazolecarboxamide <=> Tetrahydrofolate + 1-(5'-Phosphoribosyl)-5-formamido-4-imidazolecarboxamide (R04560, EC 2.1.2.3). Catalysed by phosphoribosylaminoimidazolecarboxamide formyltransferase / IMP cyclohydrolase: purH (DEFDS_1187).
